Organism: Trifolium pratense
Source: MapMan bin assignment (PLAZA 5.0)

Genes assigned to this bin (1):
- TPR.G5675

MapMan bin: Phytohormone action > ethylene > perception and signal transduction > signal transducer EIN2 kinase (CTR1)
Identifier: 11.5.2.5
Parent bin: Phytohormone action > ethylene > perception and signal transduction
